ENSRNOG00000064486
Organism: Rattus norvegicus (translated from human by orthology)
Evidence: text mining, prediction, high-throughput screens or automatic expansion of pathway diagrams; not curated as such by hand
Identifier: A0A8I6GH90

Text-mined or predicted regulation:
1. Transcription factors without a cited paper, each regulates transcription of ENSRNOG00000064486: A0A8I5ZMQ8, Foxa1, Tfap2c [PAZAR, DoRothEA confidence D]